EMBL GEMs Paraglaciecola polaris LMG 21857: Exchange and demand reactions
Organism: Paraglaciecola polaris LMG 21857
176 reactions.

Boundary reactions, extracellular space, both ways: D-Glucose; H2O; H+; Bicarbonate; 2-Phosphoglycolate; 3,4-Dihydroxybenzoate; L-Leucine; 3 Hydroxyphenylacetic acid; 4-Hydroxybenzaldehyde; 4-Hydroxybenzoate; L-Alanine; Chloride; 5-Dehydro-D-gluconate; L-Arabinose; L Arabinitol; 4-Aminobutanoate; Acetoacetate; Acetaldehyde; Acetate; Choline; Phosphate; R Acetoin; Adenosine; Ammonium; Adenine; Agmatine; L-Malate; L-Asparagine; D-Alanine; L-Glutamine; Glycine; L-Serine; L-Threonine; L-Arginine; Maltose; Amylose (n=300 repeat units, alpha-1,4-glc); D Arabinose; Fe3+; L-Lysine; Ornithine; L-Aspartate; Arsenite; Arsenate; Potassium; L-Proline; Cellobiose; Methanol; Butanol; Butyrate (n-C4:0); Benzaldehyde; Benzoate; Calcium; Choline sulfate; Citrate; Magnesium; Mn2+; Co2+; Zinc; Succinate; Formate; Cold adapted KDO(2)-lipid (A); Oxalate; CO2; Cu2+; Cu+; Cyanate; O2; L-Glutamate; Cytidine; Diacetyl; Deoxyadenosine; Decanoate (n-C10:0); Deoxycytidine; Dodecanoate (n-C12:0); Deoxyribose; D-Serine; Deoxyuridine; 1-deoxy-D-xylulose; D-Galacturonate; Hexadecanoate (n-C16:0); Hexadecenoate (n-C16:1); Octadecanoate (n-C18:0); Octadecenoate (n-C18:1); Tetradecanoate (n-C14:0); Ethanol; H2; Fe2+; Enterochelin; Fe-enterobactin; Ferrioxamine-B-fe; Ferrioxamine-B; D-Fructose; Sn-Glycero-3-phosphocholine; Sn-Glycero-3-phospho-1-inositol; Glycerophosphoserine; D-Galactose; D-Galactonate; Reduced glutathione; D-Gluconate; D-Glucuronate; Beta-1,3/1,4-glucan (Barley, n=6, Glc beta1->3,4 Glc); Beta-1,3/1,4-glucan (Barley, n=4, Glc beta1->3,4 Glc); Glycerol 3-phosphate; Glycine betaine; Glycogen (n=1500 repeat units) (glc alpha 1,4/6 glc); Glycerol; Oxidized glutathione; Hydrogen peroxide; Guanine; Carbonic acid; Hydrogen sulfide; L-Homoserine; 4-Hydroxyphenylacetate; Hypoxanthine; Indole 3 acetaldehyde; L-Isoleucine; Myo-Inositol; KDO(2)-lipid IV(A); Lactose; L-alanine-D-glutamate; KDO(2)-lipid (A); L-Lactate; Laminaribiose; Laminarin (n=30 repeat units, beta -1,3 glc); Maltoheptaose; D-Mannose 1-phosphate; Mannotetraose; L-Methionine; Molybdate; Undecaprenyl diphosphate; Nitrous oxide; NMN; Nitrite; N Ribosylnicotinamide C11H15N2O5; Nitrate; Nitric oxide; Uridine; Oxaloacetate; Octanoate (n-C8:0); Phenylacetic acid; Propionate (n-C3:0); Phenylpropanoate; L-Prolinylglycine; Putrescine; P-methyltoluene; Pyruvate; Sulfate; L-Valine; Raffinose; Spermidine.
Boundary reactions, extracellular space, both ways: D-Ribose; Salmochelin-S4-Fe-III; Salmochelin-S4; D-Sorbitol; Sulfur; Thymidine; Trimethylamine; Trimethylamine N-oxide; Toluene; Trehalose; Thiosulfate; Tetradecenoate (n-C14:1); Undecaprenyl phosphate; Xylan (12 backbone units, 3 glcur side chain); Xylan (4 backbone units, 1 glcur side chain); Xylan (8 backbone units, 2 glcur side chain); Xylotriose; D-Xylose; Xylobiose.
Boundary reactions, cytosol, leaves the system: 2-Octaprenyl-6-hydroxyphenol; 4-Hydroxy-benzyl alcohol; 5'-deoxyribose; Bis-molybdopterin guanine dinucleotide; Heme O; Lipoate (protein bound); Siroheme.